Organism: Mesotoga prima MesG1.Ag.4.2. Proteins placed by automatic annotation (unreviewed entries).

Other members. Genes: Theba_0210 (I2F1Z2), Theba_0297 (I2F275)

Pathway: purine nucleoside salvage (purine metabolism) in Mesotoga prima MesG1.Ag.4.2.
